Fatty acid beta-oxidation in Aquiflexum balticum DSM 16537

Class: Lipid metabolism. Proteins placed by automatic annotation (unreviewed entries).

Member: 3-hydroxyacyl-CoA dehydrogenase (EC 1.1.1.35). Genes: SAMN00777080_1067 (A0A1W2H0T2)
  a (3S)-3-hydroxyacyl-CoA + NAD(+) = a 3-oxoacyl-CoA + NADH + H(+) [RHEA:22432]
